L-homocysteine biosynthesis in Nitrospina gracilis 3/211

Class: Amino-acid biosynthesis. Proteins placed by automatic annotation (unreviewed entries).

Sub-pathway: L-homocysteine from S-adenosyl-L-homocysteine
Step 1 of 1: adenosylhomocysteinase (EC 3.13.2.1). Genes: ahcY (NITGR_700001, M1Z1Q6)
  S-adenosyl-L-homocysteine + H2O = L-homocysteine + adenosine [RHEA:21708]
